Organism: Triticum dicoccoides
Source: MapMan bin assignment (PLAZA 5.0)

FCP families (31):
LOC119268583 LOC119269083 LOC119269642 LOC119269772 LOC119276335 LOC119276475 LOC119277073 LOC119277657 LOC119277779 LOC119277938 LOC119285709 LOC119287412 LOC119295964 LOC119303181 LOC119311857 LOC119312838 LOC119315275 LOC119320439 LOC119341727 LOC119354711 LOC119355064 LOC119355782 LOC119363908 LOC119364192 LOC119364922
TRIDC1AG049460 TRIDC1BG056200 TRIDC3AG050650 TRIDC3BG057040 TRIDC6AG036300 TRIDC6BG043160

Subgroup 2 (2):
- EYA (eyes absent-like protein)
- TRIDC7AG002750

MapMan bin: Protein modification > phosphorylation > protein aspartate phosphatase superfamily
Identifier: 18.4.26
Parent bin: Protein modification > phosphorylation
Child terms with annotated genes: Protein modification > phosphorylation > protein aspartate phosphatase superfamily > FCP phosphatase families (31); Protein modification > phosphorylation > protein aspartate phosphatase superfamily > phosphatase (EYA) (2)
